A KEGG organism pathway
Organism: Kushneria marisflavi (Prokaryotes > Bacteria > other Gammaproteobacteria > Kushneria)
Derived from the reference map by orthology, which does not show that the pathway is active here.

## Reaction sequence 1 (genes listed for only part of it)
1) D-Glucose 1-phosphate => dTDP-glucose. dTTP + D-Glucose 1-phosphate <=> Diphosphate + dTDP-glucose (R02328, EC 2.7.7.24). Catalysed by glucose-1-phosphate thymidylyltransferase: B9H00_03010.
2) dTDP-glucose => dTDP-4-oxo-6-deoxy-D-glucose. dTDP-glucose <=> dTDP-4-oxo-6-deoxy-D-glucose + H2O (R06513, EC 4.2.1.46). Catalysed by dTDP-glucose 4,6-dehydratase: B9H00_03015.
3) dTDP-4-oxo-6-deoxy-D-glucose => dTDP-4-dehydro-beta-L-rhamnose. Reaction R06514. No gene is listed for this step.
4) dTDP-4-dehydro-beta-L-rhamnose => dTDP-L-rhamnose. dTDP-L-rhamnose + NADP+ <=> dTDP-4-dehydro-beta-L-rhamnose + NADPH + H+ (R02777, EC 1.1.1.133). Catalysed by dTDP-4-dehydrorhamnose reductase: B9H00_11670.

## Further reactions
- D-Glucose 1-phosphate <=> D-Glucose 6-phosphate (R08639, EC 5.4.2.2). Catalysed by phosphoglucomutase: B9H00_09680; phosphomannomutase / phosphoglucomutase: B9H00_12310.
- 1D-myo-Inositol 3-phosphate => myo-Inositol. 1D-myo-Inositol 3-phosphate + H2O <=> myo-Inositol + Orthophosphate (R01187, EC 3.1.3.25). Catalysed by myo-inositol-1(or 4)-monophosphatase: B9H00_00010, B9H00_04815.
- D-Glucose => D-Glucose 6-phosphate. ATP + D-Glucose <=> ADP + D-Glucose 6-phosphate (R00299, EC 2.7.1.2). Catalysed by glucokinase: B9H00_13070.

This pathway is Streptomycin biosynthesis - Kushneria marisflavi.
KEGG pathway kma00521
Class: Metabolism > Biosynthesis of other secondary metabolites
